One subsystem of KBase model GCF_001308105.1, a genome-scale metabolic model of Persicobacter sp. JZB09: 9 reactions and 6 genes.
The model file names no subsystems; reactions are grouped by the subsystem or pathway that their identifiers have in BiGG, VMH, KEGG or MetaCyc, so a group may be only a fragment of its pathway.

- H2O + NADP + Saccharopine ⇌ NADPH + L-Glutamate + H+ + 2-Aminoadipate 6-semialdehyde in the cytosol. N6-(L-1,3-Dicarboxypropyl)-L-lysine:NADP+ oxidoreductase (EC 1.5.1.10), encoded by AO081_RS07505.
- H2O + N-acetyl-LL-2,6-diaminopimelate ⇌ Acetate + LL-2,6-Diaminopimelate in the cytosol. N6-Acetyl-LL-2,6-diaminoheptanedioate amidohydrolase (EC 3.5.1.47), encoded by AO081_RS02350.
- LL-2,6-Diaminopimelate ⇌ meso-2,6-Diaminopimelate in the cytosol. LL-2,6-Diaminoheptanedioate 2-epimerase (EC 5.1.1.7), encoded by AO081_RS02375.
- ATP + meso-2,6-Diaminopimelate + UDP-N-acetylmuramoyl-L-alanyl-D-glutamate → ADP + Phosphate + H+ + UDP-N-acetylmuramoyl-L-alanyl-D-gamma-glutamyl-meso-2-6-diaminopimelate in the cytosol. UDP-N-acetylmuramoyl-L-alanyl-D-glutamate:(L)-meso-2,6-diaminoheptanedioate gamma-ligase (ADP-forming) (EC 6.3.2.13), encoded by AO081_RS08745.
- ATP + Ala-Ala + UDP-N-acetylmuramoyl-L-alanyl-D-gamma-glutamyl-meso-2-6-diaminopimelate → ADP + Phosphate + H+ + UDP-N-acetylmuramoyl-L-alanyl-D-glutamyl-6-carboxy-L-lysyl-D-alanyl- D-alanine in the cytosol. UDP-N-acetylmuramoyl-L-alanyl-D-glutamyl-meso-2,6-diaminoheptanedioate:D-alanyl-D-alanine ligase(ADP-forming) (EC 6.3.2.10, 6.3.2.15), no gene assigned.
- H+ + meso-2,6-Diaminopimelate → CO2 + L-Lysine in the cytosol. meso-2,6-diaminoheptanedioate carboxy-lyase (L-lysine-forming) (EC 4.1.1.20), encoded by AO081_RS02725.
- L-2-Amino-6-oxopimelate → H2O + H+ + tetrahydrodipicolinate in the cytosol. rxn03012 (EC 3.5.99.-), no gene assigned.
- CoA + N-Succinyl-L-2-amino-6-oxopimelate → H2O + Succinyl-CoA + tetrahydrodipicolinate in the cytosol. Succinyl-CoA:2,3,4,5-tetrahydropyridine-2,6-dicarboxylate N-succinyltransferase (EC 2.3.1.117), encoded by AO081_RS13330.
- NADPH + H+ + Dihydrodipicolinate → NADP + tetrahydrodipicolinate in the cytosol. 2,3,4,5-Tetrahydrodipicolinate:NADP+ oxidoreductase (EC 1.3.1.26), no gene assigned.

Subsystem: Lysine biosynthesis